Quorum sensing - Kingella potus
KEGG pathway kpot02024
Organism: Kingella potus (Prokaryotes > Bacteria > Betaproteobacteria > Kingella)
Projected from a reference pathway through KEGG orthologs, so not all of it need apply to this organism.
Class: Cellular Processes > Cellular community - prokaryotes

Interactions and regulation (reference wiring, genes placed by orthology)
- LVJ84_02850 [luxS] is linked to R-THMF (relation type not given).

Genes
- LVJ84_02850: S-ribosylhomocysteine lyase [K07173; EC 4.4.1.21]
- hfq (LVJ84_00690): RNA chaperone Hfq [K03666]
- trpE (LVJ84_05165): anthranilate synthase component I [K01657; EC 4.1.3.27]
- LVJ84_05995: aminodeoxychorismate/anthranilate synthase component II [K01658; EC 4.1.3.27]
- ribA (LVJ84_09315): GTP cyclohydrolase II [K01497; EC 3.5.4.25]
- LVJ84_12710: efflux transporter outer membrane subunit [K18139]
- LVJ84_12270: preprotein translocase subunit SecE [K03073]
- secG (LVJ84_07340): preprotein translocase subunit SecG [K03075]
- secY (LVJ84_12455): preprotein translocase subunit SecY [K03076]
- yajC (LVJ84_04130): preprotein translocase subunit YajC [K03210]
- LVJ84_06325: hypothetical protein [K03070; EC 7.4.2.8]
- ftsY (LVJ84_00180): signal recognition particle-docking protein FtsY [K03110]
- secB (LVJ84_12340): protein-export chaperone SecB [K03071]
- ffh (LVJ84_01180): signal recognition particle protein [K03106; EC 3.6.5.4]
